EMBL GEMs Microbacterium pygmaeum DSM 23142: Vitamins and Cofactor Biosynthesis
Organism: Microbacterium pygmaeum DSM 23142
3 reactions and 3 genes.
The model file names no subsystems; reactions are grouped by the subsystem or pathway that their identifiers have in BiGG, VMH, KEGG or MetaCyc, so a group may be only a fragment of its pathway.

1. Acyl Carrier Protein Synthase (ACPS), EC 3.6.1.-
   Coenzyme A + H2O → 2 H+ + Pantetheine 4'-phosphate + Adenosine 3',5'-bisphosphate  (cytosol)
   Genes: WP_091489854.1

2. 2C-methyl-D-erythritol 2,4 cyclodiphosphate dehydratase (MECDPDH4)
   2-C-methyl-D-erythritol 2,4-cyclodiphosphate + H+ + Ferredoxin (reduced form 4:2) → 1-hydroxy-2-methyl-2-(E)-butenyl 4-diphosphate + H2O + Ferredoxin (oxidized form 4:2)  (cytosol)
   Genes: WP_091491777.1

3. Phosphopantothenate-cysteine ligase (PPNCL), EC 6.3.2.5
   D-4'-Phosphopantothenate + CTP + L-Cysteine → N-((R)-4-Phosphopantothenoyl)-L-cysteine + CDP + H+ + Phosphate  (cytosol)
   Genes: WP_091493019.1